L-arginine biosynthesis in Leucobacter chromiiresistens

Class: Amino-acid biosynthesis. Proteins placed by automatic annotation (unreviewed entries).

Sub-pathway: carbamoyl phosphate from bicarbonate
Step 1 of 1: carbamoyl-phosphate synthase (glutamine-hydrolyzing) (EC 6.3.5.5). Genes: carA (NS354_05175, A0A147EPQ6)
  hydrogencarbonate + L-glutamine + 2 ATP + H2O = carbamoyl phosphate + L-glutamate + 2 ADP + phosphate + 2 H(+) [RHEA:18633]
  L-glutamine + H2O = L-glutamate + NH4(+) [RHEA:15889]
Step 1 of 1: carbamoyl-phosphate synthase (glutamine-hydrolyzing) (EC 6.3.5.5); carbamoyl-phosphate synthase (ammonia) (EC 6.3.4.16). Genes: carB (NS354_05180, A0A147EP55)
  hydrogencarbonate + L-glutamine + 2 ATP + H2O = carbamoyl phosphate + L-glutamate + 2 ADP + phosphate + 2 H(+) [RHEA:18633]
  hydrogencarbonate + NH4(+) + 2 ATP = carbamoyl phosphate + 2 ADP + phosphate + 2 H(+) [RHEA:18029]

Sub-pathway: L-arginine from L-ornithine and carbamoyl phosphate
Step 2 of 3: argininosuccinate synthase (EC 6.3.4.5). Genes: argG (NS354_06960, A0A147ENF3)
  L-citrulline + L-aspartate + ATP = 2-(N(omega)-L-arginino)succinate + AMP + diphosphate + H(+) [RHEA:10932]
Step 3 of 3: argininosuccinate lyase (EC 4.3.2.1). Genes: argH (NS354_09925, A0A147EJJ7)
  2-(N(omega)-L-arginino)succinate = fumarate + L-arginine [RHEA:24020]
